Glycerolipid metabolism - Flavobacterium cupriresistens
KEGG pathway fcg00561
Organism: Flavobacterium cupriresistens (Prokaryotes > Bacteria > Bacteroidota > Flavobacterium)
The steps and any description are KEGG's general ones. This genome's genes are matched to them by orthology.
Class: Metabolism > Lipid metabolism

## Reactions
- 1-Acyl-sn-glycerol 3-phosphate => Phosphatidate. Phosphatidate + CoA <=> 1-Acyl-sn-glycerol 3-phosphate + Acyl-CoA (R02241, EC 2.3.1.51). Catalysed by 1-acyl-sn-glycerol-3-phosphate acyltransferase: LNP23_04420, LNP23_04535.
- Glycerol => sn-Glycerol 3-phosphate. ATP + Glycerol <=> ADP + sn-Glycerol 3-phosphate (R00847, EC 2.7.1.30). Catalysed by glycerol kinase: glpK (LNP23_09090).
- 1,2-Diacyl-sn-glycerol => Phosphatidate. ATP + 1,2-Diacyl-sn-glycerol <=> ADP + Phosphatidate (R02240, EC 2.7.1.107). Catalysed by diacylglycerol kinase (ATP): LNP23_11020.
- Digalactosyl-diacylglycerol => 1,2-Diacyl-3-beta-D-galactosyl-sn-glycerol. Digalactosyl-diacylglycerol + H2O <=> 1,2-Diacyl-3-beta-D-galactosyl-sn-glycerol + D-Galactose (R04470, EC 3.2.1.22). Catalysed by alpha-galactosidase: LNP23_17195.
- D-Glyceraldehyde <=> D-Glycerate. D-Glyceraldehyde + NAD+ + H2O <=> D-Glycerate + NADH + H+ (R01752, EC 1.2.1.3). Catalysed by aldehyde dehydrogenase (NAD+): LNP23_20410.
- Glycerol <=> D-Glyceraldehyde. Glycerol + NADP+ <=> D-Glyceraldehyde + NADPH + H+ (R01041, EC 1.1.1.2). Catalysed by alcohol dehydrogenase (NADP+): LNP23_07150.
